(1,4)-β-D-xylan degradation

Organism: Solanum melongena
Source: EggplantCyc enzyme list, placed on PMN pathways by enzyme name (computationally predicted pathway/genome database)

Reaction steps:
1. a (1→4)-β-D-xylan + n H2O => n (1->4)-β-D-xylan oligosaccharide (EC 3.2.1.8; 3.2.1.8-RXN)
   enzyme: endo-1,4-beta-xylanase, encoded by SME2.5_00039.1_G00008.1, SME2.5_00039.1_G00009.1, SME2.5_01964.1_G00006.1, SME2.5_02337.1_G00002.1, SME2.5_02442.1_G00002.1, SME2.5_00118.1_G00039.1, SME2.5_02917.1_G00003.1, SME2.5_00211.1_G00003.1, SME2.5_00563.1_G00018.1, SME2.5_01170.1_G00012.1, SME2.5_11321.1_G00001.1
2. a (1->4)-β-D-xylan oligosaccharide + n H2O => n β-D-xylopyranose (EC 3.2.1.37; 3.2.1.37-RXN)
   no enzyme is linked to this step in the database

Genes (11): SME2.5_00039.1_G00008.1, SME2.5_00039.1_G00009.1, SME2.5_01964.1_G00006.1, SME2.5_02337.1_G00002.1, SME2.5_02442.1_G00002.1, SME2.5_00118.1_G00039.1, SME2.5_02917.1_G00003.1, SME2.5_00211.1_G00003.1, SME2.5_00563.1_G00018.1, SME2.5_01170.1_G00012.1, SME2.5_11321.1_G00001.1

Identifier: PWY-6717
Pathway class: Glycan Degradation; Xylan Degradation
Evidence in the reference record: computational

Summary (from the reference record of this pathway):
Xylan is found in the cell walls of plants and some green and red algae, and is the major constituent of hemicellulose. By far the more common type of xylan is a (1→4)-β-D-xylan, a linear polymer of β-D-xylopyranose residues linked by (1→4) glycosidic bonds. This polysaccharide backbone is often decorated by additional sugars, forming complex polymers such as arabinoxylan and glucuronoxylan. Arabinoxylans have been identified in wheat, rye, barley, oat, rice, sorghum, as well as in some other plants: pangola grass, bamboo shoots and rye grass. Glucuronoxylans and glucuronoarabinoxylans are located mainly in the secondary wall and function as an adhesive by forming covalent and non-covalent bonds with lignin, cellulose and other polymers essential to the integrity of the cell wall. Angiosperm (hardwood) glucuronoxylans also have a high rate of substitution (70–80%) by acetyl groups, at position 2 and/or 3 of the β-D-xylopyranosyl The degradation of cell wall is immensely important in industrial production as a supplement in animal feed, food and beverages, textiles, bleaching and production of biofuels. The main enzymes involved in xylan degradation are the xylanases. These enzymes are produced mainly by microorganisms that break down plant cell walls, but are also present in marine algae, protozoans, crustaceans, insects, snails and seeds of land plants [PMID 9118232]. The principle source of xylanases for the industry are filamentous fungi, since they secrete these enzymes into the medium and their xylanase levels are very high [PMID 15944805]. In recent years there has been a focus on xylanases from extremophiles that can withstand high temperatures and extreme pH found during industrial processes [PMID 21120468]. Due to the complex structure of xylan polymers, degradation requires a number of different types of enzymes working in tandem. These include endoxylanases (EC 3.2.1.8, endo-1,4-β-xylanase; EC 3.2.1.136, glucuronoarabinoxylan endo-1,4-β-xylanase), β-xylosidases (EC 3.2.1.156, oligosaccharide reducing-end xylanase; EC 3.2.1.37, xylan 1,4-β-xylosidase), ferulate esterases (EC 3.1.1.73), acetylxylan esterases (EC 3.1.1.72), α-glucuronidases (EC 3.2.1.139), arabinases (EC 3.2.1.99 and arabinofuranosidases (EC 3.2.1.55).
